Organism: Amycolatopsis pretoriensis. Proteins placed by automatic annotation (unreviewed entries).

Member: phosphogluconate dehydratase (EC 4.2.1.12). Genes: edd (SAMN05421837_107152, A0A1H5R6J1)
  6-phospho-D-gluconate = 2-dehydro-3-deoxy-6-phospho-D-gluconate + H2O [RHEA:17277]

Pathway: Entner-Doudoroff pathway (carbohydrate metabolism) in Amycolatopsis pretoriensis.
